Organism: Falsihalocynthiibacter arcticus PAMC 20958, genome GCF_000812665.2 (Alphaproteobacteria); 33 of 33 orthologous groups of one pathway present.

- RplA, Ribosomal protein L1 (COG0081): RC74_RS04350 (WP_039003439.1, 232 aa)
- RplB, Ribosomal protein L2 (COG0090): RC74_RS04265 (WP_039001092.1, 280 aa)
- RplC, Ribosomal protein L3 (COG0087): RC74_RS04290 (WP_038999801.1, 240 aa)
- RplD, Ribosomal protein L4 (COG0088): RC74_RS04285 (WP_038999800.1, 206 aa)
- RplE, Ribosomal protein L5 (COG0094): RC74_RS04205 (WP_039004071.1, 186 aa)
- RplF, Ribosomal protein L6P/L9E (COG0097): RC74_RS04190 (WP_039004068.1, 177 aa)
- RplI, Ribosomal protein L9 (COG0359): RC74_RS14890 (WP_039002052.1, 209 aa)
- RplJ, Ribosomal protein L10 (COG0244): RC74_RS04345 (WP_039003440.1, 171 aa)
- RplK, Ribosomal protein L11 (COG0080): RC74_RS04355 (WP_039003438.1, 141 aa)
- RplL, Ribosomal protein L7/L12 (COG0222): RC74_RS04340 (WP_039003441.1, 124 aa)
- RplM, Ribosomal protein L13 (COG0102): RC74_RS16960 (WP_039003529.1, 154 aa)
- RplN, Ribosomal protein L14 (COG0093): RC74_RS04215 (WP_039004073.1, 122 aa)
- RplO, Ribosomal protein L15 (COG0200): RC74_RS04165 (WP_039004063.1, 159 aa)
- RplP, Ribosomal protein L16/L10AE (COG0197): RC74_RS04245 (WP_039001096.1, 137 aa)
- RplQ, Ribosomal protein L17 (COG0203): RC74_RS04135 (WP_039004058.1, 139 aa)
- RplR, Ribosomal protein L18 (COG0256): RC74_RS04185 (WP_039004067.1, 119 aa)
- RplS, Ribosomal protein L19 (COG0335): RC74_RS03870 (WP_039001659.1, 125 aa)
- RplT, Ribosomal protein L20 (COG0292): RC74_RS08540 (WP_039001864.1, 120 aa)
- RplU, Ribosomal protein L21 (COG0261): RC74_RS17435 (WP_039000633.1, 235 aa)
- RplV, Ribosomal protein L22 (COG0091): RC74_RS04255 (WP_039001094.1, 126 aa)
- RplW, Ribosomal protein L23 (COG0089): RC74_RS04280 (WP_038999799.1, 98 aa)
- RplX, Ribosomal protein L24 (COG0198): RC74_RS04210 (WP_039004072.1, 101 aa)
- RplY, Ribosomal protein L25 (general stress protein Ctc) (COG1825): RC74_RS03165 (WP_039000679.1, 213 aa)
- RpmA, Ribosomal protein L27 (COG0211): RC74_RS04330 (WP_039003443.1, 1416 aa), RC74_RS17430 (WP_039000634.1, 89 aa)
- RpmB, Ribosomal protein L28 (COG0227): RC74_RS02245 (WP_039002721.1, 96 aa)
- RpmC, Ribosomal protein L29 (COG0255): RC74_RS04225 (WP_039004075.1, 67 aa)
- RpmD, Ribosomal protein L30/L7E (COG1841): RC74_RS04175 (WP_039004065.1, 62 aa)
- RpmE, Ribosomal protein L31 (COG0254): RC74_RS03875 (WP_039001611.1, 73 aa)
- RpmF, Ribosomal protein L32 (COG0333): RC74_RS15760 (WP_039002215.1, 68 aa)
- RpmG, Ribosomal protein L33 (COG0267): RC74_RS00870 (WP_039000195.1, 55 aa)
- RpmH, Ribosomal protein L34 (COG0230): RC74_RS04025 (WP_039004038.1, 44 aa)
- RpmI, Ribosomal protein L35 (COG0291): RC74_RS08535 (WP_039001863.1, 66 aa)
- RpmJ, Ribosomal protein L36 (COG0257): RC74_RS05150 (WP_008282420.1, 41 aa)

Pathway or system: Ribosome 50S subunit.
